Coenzyme A biosynthesis in Saccharothrix texasensis

Class: Cofactor biosynthesis. Proteins placed by automatic annotation (unreviewed entries).

Sub-pathway: CoA from (R)-pantothenate
Step 1 of 5: pantothenate kinase (EC 2.7.1.33). Genes: coaX (EDD40_4283, A0A3N1H8Q2)
  (R)-pantothenate + ATP = (R)-4'-phosphopantothenate + ADP + H(+) [RHEA:16373]
Step 3 of 5: phosphopantothenoylcysteine decarboxylase (EC 4.1.1.36); phosphopantothenate--cysteine ligase (CTP) (EC 6.3.2.5). Genes: coaBC (EDD40_6894, A0A3N1HG33)
  N-[(R)-4-phosphopantothenoyl]-L-cysteine + H(+) = (R)-4'-phosphopantetheine + CO2 [RHEA:16793]
  (R)-4'-phosphopantothenate + L-cysteine + CTP = N-[(R)-4-phosphopantothenoyl]-L-cysteine + CMP + diphosphate + H(+) [RHEA:19397]
Step 4 of 5: pantetheine-phosphate adenylyltransferase (EC 2.7.7.3). Genes: coaD (EDD40_6063, A0A3N1HDS8)
  (R)-4'-phosphopantetheine + ATP + H(+) = 3'-dephospho-CoA + diphosphate [RHEA:19801]
Step 5 of 5: dephospho-CoA kinase (EC 2.7.1.24). Genes: coaE (EDD40_6516, A0A3N1HFL2)
  3'-dephospho-CoA + ATP = ADP + CoA + H(+) [RHEA:18245]
